A KEGG organism pathway
Organism: Manis javanica (Malayan pangolin) (Eukaryotes > Animals > Mammals > Pholidota)
Derived from the reference map by orthology, which does not show that the pathway is active here.

[Interactions and regulation (reference wiring, genes placed by orthology)]
* Angiotensin (1-7) activates MAS1.
* REN activates ATP6AP2.
* Angiotensin II activates AGTR2 and AGTR1.
* Angiotensin A activates AGTR2 and AGTR1.
* Angiotensin IV activates LNPEP.
* Angiotensin III activates AGTR2 and AGTR1.

[Genes]
* LNPEP (108392001): leucyl-cystinyl aminopeptidase isoform X2 [K01257; EC 3.4.11.3]
* 108400809: LOW QUALITY PROTEIN: angiotensin-converting enzyme-like protein Ace3 [K01283; EC 3.4.15.1]
* ACE (108401348): angiotensin-converting enzyme-like [K01283; EC 3.4.15.1]
* PRCP (108405402): lysosomal Pro-X carboxypeptidase [K01285; EC 3.4.16.2]
* 108392610: cathepsin G-like [K01319; EC 3.4.21.20]
* PREP (108384504): prolyl endopeptidase [K01322; EC 3.4.21.26]
* KLK1 (108397931): kallikrein-1 isoform X1 [K01325; EC 3.4.21.35]
* 108392611: LOW QUALITY PROTEIN: mast cell protease 4-like [K01329; EC 3.4.21.39]
* 108392612: LOW QUALITY PROTEIN: chymase [K01329; EC 3.4.21.39]
* REN (108391626): renin isoform X1 [K01380; EC 3.4.23.15]
* MME (108409423): neprilysin isoform X1 [K01389; EC 3.4.24.11]
* THOP1 (108393267): thimet oligopeptidase [K01392; EC 3.4.24.15]
* NLN (108406057): neurolysin, mitochondrial isoform X1 [K01393; EC 3.4.24.16]
* AGTR1 (108388618): type-1 angiotensin II receptor [K04166]
* AGTR2 (108386744): type-2 angiotensin II receptor [K04167]
* MAS1 (108409363): proto-oncogene Mas [K04303]
* CPA3 (108388612): LOW QUALITY PROTEIN: mast cell carboxypeptidase A [K08780; EC 3.4.17.1]
* ACE2 (108390919): angiotensin-converting enzyme 2 [K09708; EC 3.4.17.23]
* AGT (108386456): angiotensinogen [K09821]
* ANPEP (108391657): aminopeptidase N [K11140; EC 3.4.11.2]
* ENPEP (108408958): glutamyl aminopeptidase [K11141; EC 3.4.11.7]
* CTSA (108392907): lysosomal protective protein isoform X1 [K13289; EC 3.4.16.5]
* ATP6AP2 (108404616): renin receptor [K19514]

The pathway described above: Renin-angiotensin system - Manis javanica (Malayan pangolin)
KEGG pathway mjv04614
Class: Organismal Systems > Endocrine system

The renin-angiotensin system (RAS) is a peptidergic system with endocrine characteristics regarding to the regulation of the blood pressure and hydro-electrolytic balance. In the classical RAS, the enzyme renin cleaves its substrate angiotensinogen (Agt) forming the decapeptide angiotensin I that is in turn cleaved by angiotensin-converting enzyme (ACE) to produce the angiotensin II (Ang II), a key player of this system. Ang II activates its AT1 receptor (AT1R), the principal receptor that mediates the majority of the known actions of Ang II in the kidney, including vasoconstriction, renal sodium (Na+) reabsorption, and aldosterone secretion, increasing blood pressure and contributing to the development of hypertension. In addition to (ACE)/Ang II/AT1R and AT2R axis, other signaling pathways in the RAS, such as ACE2/angiotensin-(1-7)/Mas and Ang IV/IRAP, and other active peptide of the RAS, with physiological relevance as Ang III, Ang A and alamandine, are now widely recognized.
